Purine biosynthesis in Desulfocurvibacter africanus sub africanus Walvis Bay

Genome GCF_000212675.2 (Thermodesulfobacteriota); 16 of 20 orthologous groups present.

- PurF, Glutamine phosphoribosylpyrophosphate amidotransferase (COG0034; EC 2.4.2.14): DESAF_RS00545 (WP_014258342.1, 468 aa)
- PurD, Phosphoribosylamine-glycine ligase (COG0151; EC 6.3.4.13): DESAF_RS01300 (WP_014258475.1, 425 aa)
- PurN, Folate-dependent phosphoribosylglycinamide formyltransferase (COG0299; EC 2.1.2.2): DESAF_RS05045 (WP_014259173.1, 226 aa)
- PurU, Formyltetrahydrofolate hydrolase (COG0788; EC 3.5.1.10): DESAF_RS15410 (WP_014261023.1, 286 aa)
- PurL1, Phosphoribosylformylglycinamidine (FGAM) synthase, synthetase domain (COG0046; EC 6.3.5.3): DESAF_RS08810 (WP_014259860.1, 995 aa)
- PurL2, Phosphoribosylformylglycinamidine (FGAM) synthase, glutamine amidotransferase domain (COG0047; EC 6.3.5.3): DESAF_RS15895 (WP_014261106.1, 269 aa)
- PurS, Phosphoribosylformylglycinamidine (FGAM) synthase, PurS subunit (COG1828; EC 6.3.5.3): DESAF_RS08810 (WP_014259860.1, 995 aa)
- PurM, Phosphoribosylaminoimidazole (AIR) synthetase (COG0150; EC 6.3.3.1): DESAF_RS17160 (WP_014261326.1, 353 aa)
- PurE, Phosphoribosylcarboxyaminoimidazole (NCAIR) mutase (COG0041; EC 5.4.99.18): DESAF_RS01290 (WP_014258473.1, 164 aa)
- PurC, Phosphoribosylaminoimidazole-succinocarboxamide (SAICAR) synthase (COG0152; EC 6.3.2.6): DESAF_RS16020 (WP_014261131.1, 298 aa)
- PurB, Adenylosuccinate lyase (COG0015; EC 4.3.2.2): DESAF_RS12130 (WP_014260445.1, 435 aa)
- PurH, Phosphoribosylaminoimidazolecarboxamide formyltransferase (AICAR transformylase) (COG0138; EC 2.1.2.3): DESAF_RS09225 (WP_014259932.1, 199 aa), DESAF_RS09280 (WP_014259942.1, 424 aa)
- PurA, Adenylosuccinate synthase (COG0104; EC 6.3.4.4): DESAF_RS09295 (WP_014259945.1, 424 aa)
- GuaB, IMP dehydrogenase/GMP reductase (COG0516; EC 1.1.1.205): DESAF_RS16190 (WP_014261158.1, 485 aa)
- GuaA1, GMP synthase, glutamine amidotransferase domain (COG0518; EC 6.3.5.2): DESAF_RS11545 (WP_014260338.1, 229 aa), DESAF_RS16185 (WP_014261157.1, 513 aa)
- GuaA2, GMP synthase, PP-ATPase domain/subunit (COG0519; EC 6.3.5.2): DESAF_RS16185 (WP_014261157.1, 513 aa)
Not found in this genome: PurT (COG0027), PurK (COG0026), PurP (COG1759), PurO (COG3363)
